A KEGG organism pathway
Organism: Bremerella sp. P1 (Prokaryotes > Bacteria > Planctomycetota > Bremerella)
The steps and any description are KEGG's general ones. This genome's genes are matched to them by orthology.

Reactions:
- epsilon-Caprolactone => 6-Hydroxyhexanoic acid. epsilon-Caprolactone + H2O <=> 6-Hydroxyhexanoic acid (R03751, EC 3.1.1.17). Catalysed by gluconolactonase: PSR63_17010, PSR63_20240.
- 5-Carboxy-2-pentenoyl-CoA => (3S)-3-Hydroxyadipyl-CoA. 5-Carboxy-2-pentenoyl-CoA + H2O <=> (3S)-3-Hydroxyadipyl-CoA (R06942, EC 4.2.1.17). Catalysed by 3-hydroxyacyl-CoA dehydrogenase / enoyl-CoA hydratase / 3-hydroxybutyryl-CoA epimerase / enoyl-CoA isomerase: PSR63_17335.
- (3S)-3-Hydroxyadipyl-CoA => 3-Oxoadipyl-CoA. (3S)-3-Hydroxyadipyl-CoA + NAD+ <=> 3-Oxoadipyl-CoA + NADH + H+ (R06941, EC 1.1.1.35). Catalysed by 3-hydroxyacyl-CoA dehydrogenase / enoyl-CoA hydratase / 3-hydroxybutyryl-CoA epimerase / enoyl-CoA isomerase: PSR63_17335.

The pathway described above: Caprolactam degradation - Bremerella sp. P1
KEGG pathway brem00930
Class: Metabolism > Xenobiotics biodegradation and metabolism
